Pathway: Teichoic acid biosynthesis - Aquirhabdus parva
KEGG pathway mbah00552
Organism: Aquirhabdus parva (Prokaryotes > Bacteria > other Gammaproteobacteria > Aquirhabdus)
The steps and any description are KEGG's general ones. This genome's genes are matched to them by orthology.
Class: Metabolism > Glycan biosynthesis and metabolism

Teichoic acids (TAs) are a class of cell surface glycopolymers found in the cell wall of Gram-positive bacteria. They are anionic polymers consisting of glycerol phosphate (GroP) or ribitol phosphate (RboP) repeat units linked by phosphodiester bonds. There are two types of teichoic acids: wall teichoic acid (WTA), which is attached to peptidoglycan by a disaccharide linkage unit, and lipoteichoic acid (LTA), which is attached to the plasma membrane by the Glc-DAG anchor. The repat units of both WTA and LTA may further be modified by glycosyl residues and/or D-alanine esters, generating structural variations.

## Reactions
- di-trans,poly-cis-Undecaprenyl diphosphate => di-trans,poly-cis-Undecaprenyl phosphate. di-trans,poly-cis-Undecaprenyl diphosphate + H2O <=> di-trans,poly-cis-Undecaprenyl phosphate + Orthophosphate (R05627, EC 3.6.1.27). Catalysed by undecaprenyl-diphosphatase: HYN46_01525, HYN46_15540; undecaprenyl-diphosphatase: HYN46_04955.
